LPS lipid A biosynthesis in Pseudoalteromonas rubra

Class: Bacterial outer membrane biogenesis. Proteins placed by automatic annotation (unreviewed entries).

Member: UDP-N-acetylglucosamine diphosphorylase (EC 2.7.7.23); glucosamine-1-phosphate N-acetyltransferase (EC 2.3.1.157). Genes: glmU (TW77_06195, A0A0F4QV99)
  N-acetyl-alpha-D-glucosamine 1-phosphate + UTP + H(+) = UDP-N-acetyl-alpha-D-glucosamine + diphosphate [RHEA:13509]
  alpha-D-glucosamine 1-phosphate + acetyl-CoA = N-acetyl-alpha-D-glucosamine 1-phosphate + CoA + H(+) [RHEA:13725]
Member: UDP-3-O-(3-hydroxymyristoyl)glucosamine N-acyltransferase (EC 2.3.1.191). Genes: lpxD (TW77_04950, A0A0F4QW81)
  a UDP-3-O-[(3R)-3-hydroxyacyl]-alpha-D-glucosamine + a (3R)-hydroxyacyl-[ACP] = a UDP-2-N,3-O-bis[(3R)-3-hydroxyacyl]-alpha-D-glucosamine + holo-[ACP] + H(+) [RHEA:53836]
Member: lipid-A-disaccharide synthase (EC 2.4.1.182). Genes: lpxB (TW77_04935, A0A0F4QYM1)
  a lipid X + a UDP-2-N,3-O-bis[(3R)-3-hydroxyacyl]-alpha-D-glucosamine = a lipid A disaccharide + UDP + H(+) [RHEA:67828]
